Pantothenate/CoA biosynthesis in Actinomadura graeca 32-07

Genome GCF_019175365.1 (Actinomycetota); 8 of 13 orthologous groups present.

- PanB, Ketopantoate hydroxymethyltransferase (COG0413; EC 2.1.2.11): AGRA3207_RS33475 (WP_231331117.1, 282 aa)
- PanD, Aspartate 1-decarboxylase (COG0853; EC 4.1.1.11): AGRA3207_RS38855 (WP_231332352.1, 135 aa)
- GadA, Aspartate 1-decarboxylase (COG0076; EC 4.1.1.11): AGRA3207_RS04085 (WP_231333208.1, 483 aa), AGRA3207_RS04455 (WP_231333270.1, 497 aa), AGRA3207_RS22705 (WP_231329057.1, 453 aa), AGRA3207_RS38010 (WP_231332204.1, 442 aa)
- PanC, Pantothenate synthetase (pantoate--beta-alanine ligase, AMP-forming) (COG0414; EC 6.3.2.1): AGRA3207_RS23435 (WP_231329196.1, 293 aa)
- CoaA, Pantothenate kinase (COG1072; EC 2.7.1.33): AGRA3207_RS24730 (WP_231329398.1, 313 aa)
- CoaBC, Phosphopantothenoylcysteine synthetase (COG0452; EC 4.1.1.36;EC 6.3.2.5): AGRA3207_RS04875 (WP_231333347.1, 182 aa), AGRA3207_RS08785 (WP_231334061.1, 174 aa), AGRA3207_RS17515 (WP_231335738.1, 192 aa), AGRA3207_RS34215 (WP_231336484.1, 405 aa)
- CoaD, Phosphopantetheine adenylyltransferase (COG0669; EC 2.7.7.3): AGRA3207_RS31495 (WP_231330761.1, 159 aa)
- CoaE, Dephospho-CoA kinase (COG0237; EC 2.7.1.24): AGRA3207_RS34990 (WP_231331518.1, 197 aa)
Not found in this genome: PanE (COG1893), aPPS (COG1701), PanK (COG5146), PoK (COG1829), CAB4 (COG1019)
